Pathway: Pyrimidine metabolism - Bacillus velezensis YAU B9601-Y2
KEGG pathway bya00240
Organism: Bacillus velezensis YAU B9601-Y2 (Prokaryotes > Bacteria > Bacilli > Bacillus)
Genes are placed on KEGG's reference pathway by orthology. The organism may not use every step.
Class: Metabolism > Nucleotide metabolism

## Pyrimidine deoxyribonucleotide biosynthesis, UDP => dTTP (module M00938, complete in this genome)
Step 1: UDP => dUDP. dUDP + Thioredoxin disulfide + H2O <=> Thioredoxin + UDP (R02018, EC 1.17.4.1). Catalysed by ribonucleoside-diphosphate reductase alpha chain: nrdE1 (BANAU_1697), nrdE3 (BANAU_1826); ribonucleoside-diphosphate reductase beta chain: bnrdF (BANAU_1827), nrdF (BANAU_1698).
Step 2: dUDP <=> dUTP. ATP + dUDP <=> ADP + dUTP (R02331, EC 2.7.4.6). Catalysed by nucleoside-diphosphate kinase: ndk (BANAU_2240).
Step 3: dUTP => dUMP. dUTP + H2O <=> dUMP + Diphosphate (R02100, EC 3.6.1.23). Catalysed by dUTP diphosphatase: yncF3 (BANAU_1885), yncF1 (BANAU_1830).
Step 4: dUMP => dTMP. dUMP + 5,10-Methylenetetrahydrofolate <=> Dihydrofolate + dTMP (R02101, EC 2.1.1.45). Catalysed by thymidylate synthase: thyA1 (BANAU_0488), thyA3 (BANAU_1833), thyB (BANAU_2103).
Step 5: dTMP => dTDP. ATP + dTMP <=> ADP + dTDP (R02094, EC 2.7.4.9). Catalysed by dTMP kinase: tmk (BANAU_0028).
Step 6: dTDP <=> dTTP. ATP + dTDP <=> ADP + dTTP (R02093, EC 2.7.4.6). Catalysed by nucleoside-diphosphate kinase: ndk.

## Pyrimidine ribonucleotide biosynthesis, UMP => UDP/UTP,CDP/CTP (module M00052, complete in this genome)
Step 1: UMP <=> UDP. ATP + UMP <=> ADP + UDP (R00158, EC 2.7.4.22). Catalysed by uridylate kinase: pyrH (BANAU_1605).
Step 2: UDP <=> UTP. ATP + UDP <=> ADP + UTP (R00156, EC 2.7.4.6). Catalysed by nucleoside-diphosphate kinase: ndk.
Step 3: UTP => CTP. ATP + UTP + Ammonia <=> ADP + Orthophosphate + CTP (R00571, EC 6.3.4.2). Catalysed by CTP synthase: pyrG (BANAU_3620). Alternatively: ATP + UTP + L-Glutamine + H2O <=> ADP + Orthophosphate + CTP + L-Glutamate (R00573, EC 6.3.4.2). Catalysed by CTP synthase: pyrG.
Step 4: CTP <=> CDP. ATP + CDP <=> ADP + CTP (R00570, EC 2.7.4.6). Catalysed by nucleoside-diphosphate kinase: ndk.

## Deoxyribonucleotide biosynthesis, ADP/GDP/CDP/UDP => dATP/dGTP/dCTP/dUTP (module M00053, complete in this genome)
Step 1: ADP => dADP. dADP + Thioredoxin disulfide + H2O <=> Thioredoxin + ADP (R02017, EC 1.17.4.1). Catalysed by ribonucleoside-diphosphate reductase alpha chain: nrdE1, nrdE3; ribonucleoside-diphosphate reductase beta chain: bnrdF, nrdF.
Step 2: dADP => dATP. ATP + dADP <=> ADP + dATP (R01137, EC 2.7.4.6). Catalysed by nucleoside-diphosphate kinase: ndk.
Step 3: New starting compound: GDP => dGDP. dGDP + Thioredoxin disulfide + H2O <=> GDP + Thioredoxin (R02019, EC 1.17.4.1). Catalysed by ribonucleoside-diphosphate reductase alpha chain: nrdE1, nrdE3; ribonucleoside-diphosphate reductase beta chain: bnrdF, nrdF.
Step 4: dGDP => dGTP. ATP + dGDP <=> ADP + dGTP (R01857, EC 2.7.4.6). Catalysed by nucleoside-diphosphate kinase: ndk.
Step 5: New starting compound: CDP => dCDP. dCDP + Thioredoxin disulfide + H2O <=> Thioredoxin + CDP (R02024, EC 1.17.4.1). Catalysed by ribonucleoside-diphosphate reductase alpha chain: nrdE1, nrdE3; ribonucleoside-diphosphate reductase beta chain: bnrdF, nrdF.
Step 6: dCDP <=> dCTP. ATP + dCDP <=> ADP + dCTP (R02326, EC 2.7.4.6). Catalysed by nucleoside-diphosphate kinase: ndk.
Step 7: New starting compound: UDP => dUDP. Reaction R02018 (nrdE1, nrdE3, bnrdF, nrdF), as in step 1 of module M00938.
Step 8: dUDP <=> dUTP. Reaction R02331 (ndk), as in step 2 of module M00938.

## De novo pyrimidine biosynthesis, glutamine (+ PRPP) => UMP (module M00051, partly present)
Step 1: L-Glutamine => Carbamoyl phosphate. 2 ATP + L-Glutamine + HCO3- + H2O <=> 2 ADP + Orthophosphate + L-Glutamate + Carbamoyl phosphate (R00575, EC 6.3.5.5). Catalysed by carbamoyl-phosphate synthase large subunit: carB1 (BANAU_1030), carB3 (BANAU_1503); carbamoyl-phosphate synthase small subunit: carA (BANAU_1029), pyrAA (BANAU_1502).
Step 2: Carbamoyl phosphate => N-Carbamoyl-L-aspartate. Carbamoyl phosphate + L-Aspartate <=> Orthophosphate + N-Carbamoyl-L-aspartate (R01397, EC 2.1.3.2). Catalysed by aspartate carbamoyltransferase catalytic subunit: pyrB (BANAU_1500).
Step 3: N-Carbamoyl-L-aspartate <=> (S)-Dihydroorotate. (S)-Dihydroorotate + H2O <=> N-Carbamoyl-L-aspartate (R01993, EC 3.5.2.3). Catalysed by dihydroorotase: pyrC (BANAU_1501).
Step 4: (S)-Dihydroorotate <=> Orotate. (S)-Dihydroorotate + NAD+ <=> Orotate + H+ + NADH (R01869, EC 1.3.1.14). Catalysed by dihydroorotate dehydrogenase electron transfer subunit: pyrK (BANAU_1504); dihydroorotate dehydrogenase (NAD+) catalytic subunit: pyrD (BANAU_1505).
Step 5: Orotate + 5-Phospho-alpha-D-ribose 1-diphosphate <=> Orotidine 5'-phosphate. Orotidine 5'-phosphate + Diphosphate <=> Orotate + 5-Phospho-alpha-D-ribose 1-diphosphate (R01870, EC 2.4.2.10). Catalysed by orotate phosphoribosyltransferase: pyrE (BANAU_1507).
Step 6: Orotidine 5'-phosphate => UMP. Orotidine 5'-phosphate <=> UMP + CO2 (R00965, EC 4.1.1.23). Catalysed by orotidine-5'-phosphate decarboxylase: pyrF (BANAU_1506).

## Further reactions
3-Ureidopropionate => beta-Alanine. 3-Ureidopropionate + H2O <=> beta-Alanine + CO2 + Ammonia (R00905, EC 3.5.1.6). Catalysed by beta-ureidopropionase / N-carbamoyl-L-amino-acid hydrolase: BANAU_0473.
(R)-3-Ureidoisobutyrate => (R)-3-Amino-2-methylpropanoate. (R)-3-Ureidoisobutyrate + H2O <=> (R)-3-Amino-2-methylpropanoate + CO2 + Ammonia (R04666, EC 3.5.1.6). Catalysed by beta-ureidopropionase / N-carbamoyl-L-amino-acid hydrolase: BANAU_0473.
Uracil => UMP. UMP + Diphosphate <=> Uracil + 5-Phospho-alpha-D-ribose 1-diphosphate (R00966, EC 2.4.2.9). Catalysed by uracil phosphoribosyltransferase: upp (BANAU_3594); pyrimidine operon attenuation protein / uracil phosphoribosyltransferase: pyrR (BANAU_1498).
UMP => Uridine. UMP + H2O <=> Uridine + Orthophosphate (R00963, EC 3.1.3.5). Catalysed by 5'-nucleotidase: yhcR (BANAU_0850), yunD (BANAU_3135); 2',3'-cyclic-nucleotide 2'-phosphodiesterase / 3'-nucleotidase / 5'-nucleotidase: yfkN (BANAU_0720).
Uridine => UMP. ATP + Uridine <=> ADP + UMP (R00964, EC 2.7.1.48). Catalysed by uridine kinase: udk (BANAU_2651).
Uridine => UMP. UTP + Uridine <=> UDP + UMP (R00967). Catalysed by uridine kinase: udk.
Uridine => UMP. GTP + Uridine <=> GDP + UMP (R00968, EC 2.7.1.48). Catalysed by uridine kinase: udk.
Uridine => UMP. ITP + Uridine <=> IDP + UMP (R00970). Catalysed by uridine kinase: udk.
Uridine <=> Uracil. Uridine + Orthophosphate <=> Uracil + alpha-D-Ribose 1-phosphate (R01876, EC 2.4.2.2). Catalysed by pyrimidine-nucleoside phosphorylase: pdp (BANAU_3828).
Uridine => UMP. dGTP + Uridine <=> dGDP + UMP (R01880). Catalysed by uridine kinase: udk.
Uridine => UMP. dTTP + Uridine <=> dTDP + UMP (R02097). Catalysed by uridine kinase: udk.
Uridine => UMP. dCTP + Uridine <=> dCDP + UMP (R02327). Catalysed by uridine kinase: udk.
Uridine => UMP. dUTP + Uridine <=> dUDP + UMP (R02332). Catalysed by uridine kinase: udk.
dUMP => dUDP. ATP + dUMP <=> ADP + dUDP (R02098, EC 2.7.4.9). Catalysed by dTMP kinase: tmk.
dUMP => Deoxyuridine. dUMP + H2O <=> Deoxyuridine + Orthophosphate (R02102, EC 3.1.3.5). Catalysed by 5'-nucleotidase: yhcR, yunD; 2',3'-cyclic-nucleotide 2'-phosphodiesterase / 3'-nucleotidase / 5'-nucleotidase: yfkN.
Deoxyuridine => dUMP. ATP + Deoxyuridine <=> ADP + dUMP (R02099, EC 2.7.1.21). Catalysed by thymidine kinase: tdk (BANAU_3611).
Deoxyuridine <=> Uracil. Deoxyuridine + Orthophosphate <=> Uracil + 2-Deoxy-D-ribose 1-phosphate (R02484, EC 2.4.2.2). Catalysed by pyrimidine-nucleoside phosphorylase: pdp.
dTMP => Thymidine. dTMP + H2O <=> Thymidine + Orthophosphate (R01569, EC 3.1.3.5). Catalysed by 5'-nucleotidase: yhcR, yunD; 2',3'-cyclic-nucleotide 2'-phosphodiesterase / 3'-nucleotidase / 5'-nucleotidase: yfkN.
Thymidine => dTMP. ATP + Thymidine <=> ADP + dTMP (R01567, EC 2.7.1.21). Catalysed by thymidine kinase: tdk.
Thymidine <=> Thymine + 2-Deoxy-D-ribose 1-phosphate. Thymidine + Orthophosphate <=> Thymine + 2-Deoxy-D-ribose 1-phosphate (R01570, EC 2.4.2.2). Catalysed by pyrimidine-nucleoside phosphorylase: pdp.
dTTP => dTMP. dTTP + H2O <=> dTMP + Diphosphate (R11323, EC 3.6.1.-). Catalysed by nucleoside triphosphate pyrophosphatase: maf (BANAU_2720).
UTP => UMP. UTP + H2O <=> UMP + Diphosphate (R00662, EC 3.6.1.-). Catalysed by nucleoside triphosphate pyrophosphatase: maf.
CTP => CMP. CTP + H2O <=> CMP + Diphosphate (R00515, EC 3.6.1.-). Catalysed by nucleoside triphosphate pyrophosphatase: maf.
Cytosine <=> Cytidine. Cytidine + Orthophosphate <=> Cytosine + alpha-D-Ribose 1-phosphate (R02296, EC 2.4.2.2). Catalysed by pyrimidine-nucleoside phosphorylase: pdp.
Cytidine => CMP. ATP + Cytidine <=> ADP + CMP (R00513, EC 2.7.1.48). Catalysed by uridine kinase: udk.
CMP => Cytidine. CMP + H2O <=> Cytidine + Orthophosphate (R00511, EC 3.1.3.5). Catalysed by 5'-nucleotidase: yhcR, yunD; 2',3'-cyclic-nucleotide 2'-phosphodiesterase / 3'-nucleotidase / 5'-nucleotidase: yfkN.
Cytidine => CMP. UTP + Cytidine <=> UDP + CMP (R00516). Catalysed by uridine kinase: udk.
CMP <=> CDP. ATP + CMP <=> ADP + CDP (R00512, EC 2.7.4.25). Catalysed by CMP/dCMP kinase: cmk (BANAU_2256).
dCMP => dUMP. dCMP + H2O <=> dUMP + Ammonia (R01663, EC 3.5.4.12). Catalysed by dCMP deaminase: comEB (BANAU_2540).
dCMP => Deoxycytidine. dCMP + H2O <=> Deoxycytidine + Orthophosphate (R01664, EC 3.1.3.5). Catalysed by 5'-nucleotidase: yhcR, yunD; 2',3'-cyclic-nucleotide 2'-phosphodiesterase / 3'-nucleotidase / 5'-nucleotidase: yfkN.
Deoxycytidine => dCMP. ATP + Deoxycytidine <=> ADP + dCMP (R01666, EC 2.7.1.74). Catalysed by deoxyadenosine/deoxycytidine kinase: dck (BANAU_0015).
dCMP <=> dCDP. ATP + dCMP <=> ADP + dCDP (R01665, EC 2.7.4.25). Catalysed by CMP/dCMP kinase: cmk.
2'-Deoxy-5-hydroxymethylcytidine-5'-diphosphate => 2'-Deoxy-5-hydroxymethylcytidine-5'-triphosphate. 2'-Deoxy-5-hydroxymethylcytidine-5'-diphosphate + ATP <=> 2'-Deoxy-5-hydroxymethylcytidine-5'-triphosphate + ADP (R00139, EC 2.7.4.6). Catalysed by nucleoside-diphosphate kinase: ndk.
Deoxycytidine => Deoxyuridine. Deoxycytidine + H2O <=> Deoxyuridine + Ammonia (R02485, EC 3.5.4.5). Catalysed by cytidine deaminase: cdd (BANAU_2510).
Cytidine => CMP. GTP + Cytidine <=> GDP + CMP (R00517, EC 2.7.1.48). Catalysed by uridine kinase: udk.
Cytidine => CMP. dATP + Cytidine <=> dADP + CMP (R01548). Catalysed by uridine kinase: udk.
Cytidine => Uridine. Cytidine + H2O <=> Uridine + Ammonia (R01878, EC 3.5.4.5). Catalysed by cytidine deaminase: cdd.
Cytidine => CMP. dGTP + Cytidine <=> dGDP + CMP (R02091). Catalysed by uridine kinase: udk.
Cytidine => CMP. dCTP + Cytidine <=> dCDP + CMP (R02371). Catalysed by uridine kinase: udk.
Cytidine => CMP. dUTP + Cytidine <=> dUDP + CMP (R02372). Catalysed by uridine kinase: udk.
2',3'-Cyclic UMP => 3'-UMP. 2',3'-Cyclic UMP + H2O <=> 3'-UMP (R03538, EC 3.1.4.16). Catalysed by 2',3'-cyclic-nucleotide 2'-phosphodiesterase / 3'-nucleotidase / 5'-nucleotidase: yfkN; 2',3'-cyclic-nucleotide 2'-phosphodiesterase: ymdB (BANAU_1652).
3'-UMP => Uridine. 3'-UMP + H2O <=> Uridine + Orthophosphate (R01877, EC 3.1.3.6). Catalysed by 2',3'-cyclic-nucleotide 2'-phosphodiesterase / 3'-nucleotidase / 5'-nucleotidase: yfkN.
2',3'-Cyclic CMP => 3'-CMP. 2',3'-Cyclic CMP + H2O <=> 3'-CMP (R03929, EC 3.1.4.16). Catalysed by 2',3'-cyclic-nucleotide 2'-phosphodiesterase / 3'-nucleotidase / 5'-nucleotidase: yfkN; 2',3'-cyclic-nucleotide 2'-phosphodiesterase: ymdB.
3'-CMP => Cytidine. 3'-CMP + H2O <=> Cytidine + Orthophosphate (R02370, EC 3.1.3.6). Catalysed by 2',3'-cyclic-nucleotide 2'-phosphodiesterase / 3'-nucleotidase / 5'-nucleotidase: yfkN.

## Compounds on the reference map, across all species
UDP; DNA; RNA; CMP; CTP; L-Glutamine; UTP; Urea; beta-Alanine; UMP; Uracil; CDP; 5-Phospho-alpha-D-ribose 1-diphosphate; Carbamoyl phosphate; Thymine; Thymidine; 3-Oxopropanoate; dCMP; Orotate; Uridine; (S)-Dihydroorotate; dTDP; dTMP; dUMP; Cytosine; Malonate; 5,6-Dihydrouracil; N-Carbamoyl-L-aspartate; dCTP; dTTP; dUTP; Cytidine; Deoxyuridine; 2-Deoxy-D-ribose 1-phosphate; dCDP; Barbiturate; Deoxycytidine; 3',5'-Cyclic CMP; 3-Hydroxypropanoate; Orotidine 5'-phosphate; Pseudouridine 5'-phosphate; (R)-3-Amino-2-methylpropanoate; dUDP; 3'-UMP; Carbamate; Pseudouridine; Methylmalonate; 2',3'-Cyclic CMP; 2',3'-Cyclic UMP; 5-Methylcytosine; 3-Ureidopropionate; 5-Hydroxymethyldeoxycytidylate; 5-Methylbarbiturate; 3'-CMP; P1,P4-Bis(5'-uridyl) tetraphosphate; 2'-Deoxy-5-hydroxymethylcytidine-5'-diphosphate; 2'-Deoxy-5-hydroxymethylcytidine-5'-triphosphate; 3-Oxo-3-ureidopropanoate; (Z)-3-Ureidoacrylate peracid; (Z)-3-Peroxyaminoacrylate; Aminoacrylate; Ureidoacrylate; 3-Oxo-3-ureidoisobutyrate; (R)-5,6-Dihydrothymine; (R)-3-Ureidoisobutyrate; 3',5'-Cyclic UMP

## Modules complete in this genome
Pyrimidine ribonucleotide biosynthesis, UMP => UDP/UTP,CDP/CTP (M00052)
Deoxyribonucleotide biosynthesis, ADP/GDP/CDP/UDP => dATP/dGTP/dCTP/dUTP (M00053)
Pyrimidine deoxyribonucleotide biosynthesis, UDP => dTTP (M00938)

## Related pathways
Pentose phosphate pathway; Arginine biosynthesis; Alanine, aspartate and glutamate metabolism; Valine, leucine and isoleucine degradation; beta-Alanine metabolism
